Organism: Dyadobacter luteus. Proteins placed by automatic annotation (unreviewed entries).

Other members. Genes: lspA (DSL64_00975, A0A3D8YH80)

Pathway: lipoprotein biosynthesis (signal peptide cleavage) (protein modification) in Dyadobacter luteus.
